RNA biosynthesis > organelle machinery > RNA polymerase activities > plastid-encoded RNA polymerase (PEP) complex > essential co-factor components > component PAP5/TAC12
Lotus japonicus, MapMan bin assignment (PLAZA 5.0)

Identifier: 15.6.1.2.2.5
Parent bin: RNA biosynthesis > organelle machinery > RNA polymerase activities > plastid-encoded RNA polymerase (PEP) complex > essential co-factor components

Genes assigned to this bin (1):
- Lj6g0019056
